MapMan bin: Polyamine metabolism > spermidine biosynthesis > S-adenosyl methionine decarboxylase
Species: Glycine max
Database: MapMan bin assignment (PLAZA 5.0)
Identifier: 8.2.1
Parent bin: Polyamine metabolism > spermidine biosynthesis

Genes assigned to this bin (9):
- LOC100778203 (S-adenosylmethionine decarboxylase proenzyme 4)
- LOC100800410 (S-adenosylmethionine decarboxylase proenzyme)
- LOC100784853 (S-adenosylmethionine decarboxylase proenzyme 4)
- LOC100817029 (S-adenosylmethionine decarboxylase proenzyme 4)
- LOC121172615 (S-adenosylmethionine decarboxylase proenzyme)
- LOC100790347 (S-adenosylmethionine decarboxylase proenzyme)
- SAMDC (S-adenosylmethionine decarboxylase)
- LOC121172625 (S-adenosylmethionine decarboxylase proenzyme)
- LOC100776059 (S-adenosylmethionine decarboxylase proenzyme 4)
